L-threonine biosynthesis in Amycolatopsis rhizosphaerae

Class: Amino-acid biosynthesis. Proteins placed by automatic annotation (unreviewed entries).

Sub-pathway: L-threonine from L-aspartate
Step 1 of 5: aspartate kinase (EC 2.7.2.4). Genes: FNH05_04260 (A0A558DHL8)
  L-aspartate + ATP = 4-phospho-L-aspartate + ADP [RHEA:23776]
Step 2 of 5: aspartate-semialdehyde dehydrogenase (EC 1.2.1.11). Genes: asd (FNH05_04265, A0A558DHV8)
  L-aspartate 4-semialdehyde + phosphate + NADP(+) = 4-phospho-L-aspartate + NADPH + H(+) [RHEA:24284]
Step 3 of 5: homoserine dehydrogenase (EC 1.1.1.3). Genes: FNH05_23280 (A0A558BWI6)
  L-homoserine + NAD(+) = L-aspartate 4-semialdehyde + NADH + H(+) [RHEA:15757]
  L-homoserine + NADP(+) = L-aspartate 4-semialdehyde + NADPH + H(+) [RHEA:15761]
Step 4 of 5: homoserine kinase (EC 2.7.1.39). Genes: thrB (FNH05_23290, A0A558BWK5)
  L-homoserine + ATP = O-phospho-L-homoserine + ADP + H(+) [RHEA:13985]
Step 5 of 5: threonine synthase (EC 4.2.3.1). Genes: FNH05_23285 (A0A558BWG5)
  O-phospho-L-homoserine + H2O = L-threonine + phosphate [RHEA:10840]
